EMBL GEMs Psychrobacter phenylpyruvicus DSM 7000 NBRC 102152: Energy Metabolism
Organism: Psychrobacter phenylpyruvicus DSM 7000 NBRC 102152
3 reactions and 1 gene.
The model file names no subsystems; reactions are grouped by the subsystem or pathway that their identifiers have in BiGG, VMH, KEGG or MetaCyc, so a group may be only a fragment of its pathway.

1. Cytochrome-c oxidase (2 protons translocated) periplasm (CYOO2pp), EC 1.9.3.1
   4 H+ [cytosol] + 0.5 O2 [cytosol] + 2 Ferrocytochrome C [cytosol] -> H2O [cytosol] + 2 H+ [periplasm] + 2 Ferricytochrome c [cytosol]

2. Cytochrome b Cytochrome c electron transfer (CYTBCYTC)
   Ferrocytochrome c C42H53FeN8O6S2 + Ferricytochrome c <-> Ferricytochrome b + Ferrocytochrome C  (cytosol)
   Genes: WP_028857793.1

3. Cytochrome b Menaquinone oxidoreductase (CYTBMQOR2pp)
   Menaquinol 8 [cytosol] + 2 Ferricytochrome b [cytosol] -> Menaquinone 8 [cytosol] + 2 H+ [periplasm] + 2 Ferrocytochrome c C42H53FeN8O6S2 [cytosol]